One subsystem of Path2Models BMID000000142656, a genome-scale metabolic model of Advenella kashmirensis (strain DSM 17095 / LMG 22695 / WT001): 4 reactions and 4 genes.
The model assigns no subsystems; reactions are grouped by the KEGG pathway of their KEGG reaction, so a group may be only a fragment of its pathway. Arrows are two-way because the pipeline did not curate directions.

1. ATP:selenate adenylyltransferase, EC 2.7.7.4
   2 H(+) + selenic acid + ATP <=> 2 H(+) + diphosphate(3-) + adenosine 5'-phosphoselenate  (intracellular)
   Genes: TKWG_15275

2. Selenomethionine:tRNAMet ligase (AMP-forming), EC 6.1.1.10
   diphosphate(3-) + AMP + Sem-tRNA(Met) <=> L-selenomethionine + ATP + tRNA(Met)  (intracellular)
   Genes: TKWG_20705

3. 5-methyltetrahydropteroyltri-L-glutamate:L-selenohomocysteine Se-methyltransferase, EC 2.1.1.13, 2.1.1.14
   5 H(+) + L-selenomethionine + tetrahydropteroyltri-L-glutamate(4-) <=> 5 H(+) + selenohomocysteine + 5-methyltetrahydropteroyltri-L-glutamate(4-)  (intracellular)
   Genes: TKWG_21065

4. Selenocystathionine L-homocysteine-lyase (deaminating), EC 4.4.1.8
   2 H(+) + NH4(+) + pyruvate + selenohomocysteine <=> 2 H(+) + L-selenocystathionine + H2O  (intracellular)
   Genes: TKWG_23130

Subsystem: Selenocompound metabolism